FAD biosynthesis in Turicimonas muris

Class: Cofactor biosynthesis. Proteins placed by automatic annotation (unreviewed entries).

Sub-pathway: FAD from FMN
Step 1 of 1: FAD synthase (EC 2.7.7.2); riboflavin kinase (EC 2.7.1.26). Genes: ADH67_01055 (A0A227KQX2)
  FMN + ATP + H(+) = FAD + diphosphate [RHEA:17237]
  riboflavin + ATP = FMN + ADP + H(+) [RHEA:14357]
